Pathway: Phenylalanine, tyrosine and tryptophan biosynthesis - Acinetobacter lactucae
KEGG pathway alc00400
Organism: Acinetobacter lactucae (Prokaryotes > Bacteria > other Gammaproteobacteria > Acinetobacter)
Derived from the reference map by orthology, which does not show that the pathway is active here.
Class: Metabolism > Amino acid metabolism

[Shikimate pathway, phosphoenolpyruvate + erythrose-4P => chorismate (module M00022, complete in this genome)]
Step 1: Phosphoenolpyruvate + D-Erythrose 4-phosphate => 2-Dehydro-3-deoxy-D-arabino-heptonate 7-phosphate. Phosphoenolpyruvate + D-Erythrose 4-phosphate + H2O <=> 2-Dehydro-3-deoxy-D-arabino-heptonate 7-phosphate + Orthophosphate (R01826, EC 2.5.1.54). Catalysed by 3-deoxy-7-phosphoheptulonate synthase: OTEC02_07940, OTEC02_09955.
Step 2: 2-Dehydro-3-deoxy-D-arabino-heptonate 7-phosphate => 3-Dehydroquinate. 2-Dehydro-3-deoxy-D-arabino-heptonate 7-phosphate <=> 3-Dehydroquinate + Orthophosphate (R03083, EC 4.2.3.4). Catalysed by 3-dehydroquinate synthase: OTEC02_01540.
Step 3: 3-Dehydroquinate <=> 3-Dehydroshikimate. 3-Dehydroquinate <=> 3-Dehydroshikimate + H2O (R03084, EC 4.2.1.10). Catalysed by 3-dehydroquinate dehydratase I: OTEC02_08070; 3-dehydroquinate dehydratase II: OTEC02_07315.
Step 4: 3-Dehydroshikimate <=> Shikimate. Shikimate + NADP+ <=> 3-Dehydroshikimate + NADPH + H+ (R02413, EC 1.1.1.25). Catalysed by shikimate dehydrogenase: OTEC02_01955.
Step 5: Shikimate => Shikimate 3-phosphate. ATP + Shikimate <=> ADP + Shikimate 3-phosphate (R02412, EC 2.7.1.71). Catalysed by shikimate kinase: OTEC02_01535.
Step 6: Shikimate 3-phosphate <=> 5-O-(1-Carboxyvinyl)-3-phosphoshikimate. Phosphoenolpyruvate + Shikimate 3-phosphate <=> Orthophosphate + 5-O-(1-Carboxyvinyl)-3-phosphoshikimate (R03460, EC 2.5.1.19). Catalysed by cyclohexadieny/prephenate dehydrogenase / 3-phosphoshikimate 1-carboxyvinyltransferase: OTEC02_05905.
Step 7: 5-O-(1-Carboxyvinyl)-3-phosphoshikimate => Chorismate. 5-O-(1-Carboxyvinyl)-3-phosphoshikimate <=> Chorismate + Orthophosphate (R01714, EC 4.2.3.5). Catalysed by chorismate synthase: OTEC02_09805.

[Tryptophan biosynthesis, chorismate => tryptophan (module M00023, complete in this genome)]
Step 1: Chorismate => Anthranilate. Chorismate + Ammonia <=> Anthranilate + Pyruvate + H2O (R00985, EC 4.1.3.27). Catalysed by anthranilate synthase component I: OTEC02_17400; anthranilate synthase component II: OTEC02_05485. Alternatively: Chorismate + L-Glutamine <=> Anthranilate + Pyruvate + L-Glutamate (R00986, EC 4.1.3.27). Catalysed by anthranilate synthase component I: OTEC02_17400; anthranilate synthase component II: OTEC02_05485.
Step 2: Anthranilate <=> N-(5-Phospho-D-ribosyl)anthranilate. N-(5-Phospho-D-ribosyl)anthranilate + Diphosphate <=> Anthranilate + 5-Phospho-alpha-D-ribose 1-diphosphate (R01073, EC 2.4.2.18). Catalysed by anthranilate phosphoribosyltransferase: OTEC02_05480.
Step 3: N-(5-Phospho-D-ribosyl)anthranilate <=> 1-(2-Carboxyphenylamino)-1-deoxy-D-ribulose 5-phosphate (R03509, EC 5.3.1.24). Catalysed by phosphoribosylanthranilate isomerase: OTEC02_03050.
Step 4: 1-(2-Carboxyphenylamino)-1-deoxy-D-ribulose 5-phosphate <=> Indoleglycerol phosphate. 1-(2-Carboxyphenylamino)-1-deoxy-D-ribulose 5-phosphate <=> Indoleglycerol phosphate + CO2 + H2O (R03508, EC 4.1.1.48). Catalysed by indole-3-glycerol phosphate synthase: OTEC02_05475.
Step 5: Indoleglycerol phosphate <=> L-Tryptophan. L-Serine + Indoleglycerol phosphate <=> L-Tryptophan + D-Glyceraldehyde 3-phosphate + H2O (R02722, EC 4.2.1.20). Catalysed by tryptophan synthase alpha chain: OTEC02_03080; tryptophan synthase beta chain: OTEC02_03055, OTEC02_09815.

[Phenylalanine biosynthesis, chorismate => phenylpyruvate => phenylalanine (module M00024, complete in this genome)]
Step 1: Chorismate <=> Prephenate (R01715, EC 5.4.99.5). Catalysed by chorismate mutase: OTEC02_06955; chorismate mutase / prephenate dehydratase: OTEC02_05900.
Step 2: Prephenate => Phenylpyruvate. Prephenate <=> Phenylpyruvate + H2O + CO2 (R01373, EC 4.2.1.51). Catalysed by chorismate mutase / prephenate dehydratase: OTEC02_05900.
Step 3: Phenylpyruvate <=> L-Phenylalanine. L-Phenylalanine + 2-Oxoglutarate <=> Phenylpyruvate + L-Glutamate (R00694, EC 2.6.1.1, 2.6.1.57, 2.6.1.9). Catalysed by aspartate aminotransferase: OTEC02_04840; histidinol-phosphate aminotransferase: OTEC02_15600; aromatic-amino-acid transaminase: OTEC02_18405.

[Tyrosine biosynthesis, chorismate => arogenate => tyrosine (module M00040, complete in this genome)]
Step 1: Chorismate <=> Prephenate. Reaction R01715 (OTEC02_06955, OTEC02_05900), as in step 1 of module M00024.
Step 2: Prephenate => L-Arogenate. Oxaloacetate + L-Arogenate <=> L-Aspartate + Prephenate (R01731, EC 2.6.1.57). Catalysed by aromatic-amino-acid transaminase: OTEC02_18405.
Step 3: L-Arogenate => L-Tyrosine. L-Arogenate + NAD+ <=> L-Tyrosine + CO2 + NADH + H+ (R00732, EC 1.3.1.43). Catalysed by cyclohexadieny/prephenate dehydrogenase / 3-phosphoshikimate 1-carboxyvinyltransferase: OTEC02_05905.

[Tyrosine biosynthesis, chorismate => HPP => tyrosine (module M00025, partly present)]
Step 1: Chorismate <=> Prephenate. Reaction R01715 (OTEC02_06955, OTEC02_05900), as in step 1 of module M00024.
Step 2: Prephenate <=> 3-(4-Hydroxyphenyl)pyruvate. Prephenate + NAD+ <=> 3-(4-Hydroxyphenyl)pyruvate + CO2 + NADH + H+ (R01728, EC 1.3.1.12). Catalysed by cyclohexadieny/prephenate dehydrogenase / 3-phosphoshikimate 1-carboxyvinyltransferase: OTEC02_05905.
Step 3: 3-(4-Hydroxyphenyl)pyruvate <=> L-Tyrosine. L-Tyrosine + 2-Oxoglutarate <=> 3-(4-Hydroxyphenyl)pyruvate + L-Glutamate (R00734, EC 2.6.1.1, 2.6.1.57, 2.6.1.9). Catalysed by aspartate aminotransferase: OTEC02_04840; histidinol-phosphate aminotransferase: OTEC02_15600; aromatic-amino-acid transaminase: OTEC02_18405.

[Further reactions]
  L-Arogenate => L-Phenylalanine. L-Arogenate <=> L-Phenylalanine + H2O + CO2 (R00691, EC 4.2.1.51). Catalysed by chorismate mutase / prephenate dehydratase: OTEC02_05900.
  3-Dehydroshikimate => 3,4-Dihydroxybenzoate. 3-Dehydroshikimate <=> 3,4-Dihydroxybenzoate + H2O (R01627, EC 4.2.1.118). Catalysed by 3-dehydroshikimate dehydratase: OTEC02_08075.
  Shikimate <=> 3-Dehydroshikimate. Shikimate + PQQ <=> 3-Dehydroshikimate + PQQH2 (R02415, EC 1.1.5.8). Catalysed by quinate dehydrogenase (quinone): OTEC02_08085.
  Indoleglycerol phosphate <=> Indole. Indoleglycerol phosphate <=> Indole + D-Glyceraldehyde 3-phosphate (R02340, EC 4.2.1.20). Catalysed by tryptophan synthase alpha chain: OTEC02_03080; tryptophan synthase beta chain: OTEC02_03055, OTEC02_09815.
  Indole => L-Tryptophan. L-Serine + Indole <=> L-Tryptophan + H2O (R00674, EC 4.2.1.20). Catalysed by tryptophan synthase alpha chain: OTEC02_03080; tryptophan synthase beta chain: OTEC02_03055, OTEC02_09815.
  Quinate <=> 3-Dehydroquinate. Quinate + PQQ <=> PQQH2 + 3-Dehydroquinate (R01873, EC 1.1.5.8). Catalysed by quinate dehydrogenase (quinone): OTEC02_08085.

[Modules complete in this genome]
  Shikimate pathway, phosphoenolpyruvate + erythrose-4P => chorismate (M00022)
  Tryptophan biosynthesis, chorismate => tryptophan (M00023)
  Phenylalanine biosynthesis, chorismate => phenylpyruvate => phenylalanine (M00024)
  Tyrosine biosynthesis, chorismate => arogenate => tyrosine (M00040)
